# RNA biosynthesis > RNA polymerase III-dependent transcription > TFIIIb transcription factor complex > component BRF1

Organism: Tripterygium wilfordii
Source: MapMan bin assignment (PLAZA 5.0)

Genes assigned to this bin (1):
- TWI60G0137

Identifier: 15.4.3.1
Parent bin: RNA biosynthesis > RNA polymerase III-dependent transcription > TFIIIb transcription factor complex
